Heme O biosynthesis in Sphingomonas xanthus

Class: Porphyrin-containing compound metabolism. Proteins placed by automatic annotation (unreviewed entries).

Sub-pathway: heme O from protoheme
Step 1 of 1: heme o synthase (EC 2.5.1.141). Genes: ctaB (FMM02_06835, A0A516IUM0)
  heme b + (2E,6E)-farnesyl diphosphate + H2O = Fe(II)-heme o + diphosphate [RHEA:28070]
